# Alanine, aspartate and glutamate metabolism - Bacillus cereus biovar anthracis CI
KEGG pathway bal00250
Organism: Bacillus cereus biovar anthracis CI (Prokaryotes > Bacteria > Bacilli > Bacillus)
The steps and any description are KEGG's general ones. This genome's genes are matched to them by orthology.
Class: Metabolism > Amino acid metabolism

[GABA (gamma-Aminobutyrate) shunt (module M00027, partly present)]
(1) L-Glutamate => 4-Aminobutanoate. Reaction R00261. No gene is listed for this step.
(2) 4-Aminobutanoate <=> Succinate semialdehyde. 4-Aminobutanoate + 2-Oxoglutarate <=> Succinate semialdehyde + L-Glutamate (R01648, EC 2.6.1.19). Catalysed by 4-aminobutyrate aminotransferase / (S)-3-amino-2-methylpropionate transaminase / 5-aminovalerate transaminase: gabT (BACI_c03710).
(3) Succinate semialdehyde => Succinate. Succinate semialdehyde + NAD+ + H2O <=> Succinate + NADH + H+ (R00713, EC 1.2.1.16). Catalysed by succinate-semialdehyde dehydrogenase / glutarate-semialdehyde dehydrogenase: gadD (BACI_c03730). Alternatively: Succinate semialdehyde + NADP+ + H2O <=> Succinate + NADPH + H+ (R00714, EC 1.2.1.16, 1.2.1.79). Catalysed by succinate-semialdehyde dehydrogenase / glutarate-semialdehyde dehydrogenase: gadD.

[Further reactions]
  L-Glutamate <=> Ammonia + 2-Oxoglutarate. L-Glutamate + NAD+ + H2O <=> 2-Oxoglutarate + Ammonia + NADH + H+ (R00243, EC 1.4.1.2). Catalysed by glutamate dehydrogenase: gdhA (BACI_c15350).
  L-Glutamate <=> Ammonia + 2-Oxoglutarate. L-Glutamate + NADP+ + H2O <=> 2-Oxoglutarate + Ammonia + NADPH + H+ (R00248, EC 1.4.1.13). Catalysed by glutamate synthase (NADPH) large chain: gltB (BACI_c05210).
  L-Glutamine + 2-Oxoglutarate => L-Glutamate. 2 L-Glutamate + NADP+ <=> L-Glutamine + 2-Oxoglutarate + NADPH + H+ (R00114, EC 1.4.1.13). Catalysed by glutamate synthase (NADPH) large chain: gltB.
  L-Glutamate => L-Glutamine. ATP + L-Glutamate + Ammonia <=> ADP + Orthophosphate + L-Glutamine (R00253, EC 6.3.1.2). Catalysed by glutamine synthetase: glnA (BACI_c36540).
  L-Glutamine => Ammonia + L-Glutamate. L-Glutamine + H2O <=> L-Glutamate + Ammonia (R00256, EC 3.5.1.2, 6.3.5.5). Catalysed by glutaminase: glsA (BACI_c04930), BACI_c30940; carbamoyl-phosphate synthase large subunit: carB (BACI_c38390); carbamoyl-phosphate synthase small subunit: carA (BACI_c38400); phosphoribosylformylglycinamidine synthase subunit PurQ / glutaminase: purQ (BACI_c03370).
  L-Glutamine => Carbamoyl phosphate. 2 ATP + L-Glutamine + HCO3- + H2O <=> 2 ADP + Orthophosphate + L-Glutamate + Carbamoyl phosphate (R00575, EC 6.3.5.5). Catalysed by carbamoyl-phosphate synthase large subunit: carB; carbamoyl-phosphate synthase small subunit: carA.
  2-Oxoglutaramate => 2-Oxoglutarate. 2-Oxoglutaramate + H2O <=> 2-Oxoglutarate + Ammonia (R00269, EC 3.5.1.3). Catalysed by omega-amidase: BACI_c40020.
  L-Glutamine => D-Glucosamine 6-phosphate. L-Glutamine + D-Fructose 6-phosphate <=> L-Glutamate + D-Glucosamine 6-phosphate (R00768, EC 2.6.1.16). Catalysed by glutamine---fructose-6-phosphate transaminase (isomerizing): glmS (BACI_c01990).
  L-Glutamine => 5-Phosphoribosylamine. 5-Phosphoribosylamine + Diphosphate + L-Glutamate <=> L-Glutamine + 5-Phospho-alpha-D-ribose 1-diphosphate + H2O (R01072, EC 2.4.2.14). Catalysed by amidophosphoribosyltransferase: purF (BACI_c03390).
  (S)-1-Pyrroline-5-carboxylate <=> L-Glutamate. (S)-1-Pyrroline-5-carboxylate + NAD+ + 2 H2O <=> L-Glutamate + NADH + H+ (R00707, EC 1.2.1.88). Catalysed by 1-pyrroline-5-carboxylate dehydrogenase: rocA (BACI_c03530).
  (S)-1-Pyrroline-5-carboxylate <=> L-Glutamate. (S)-1-Pyrroline-5-carboxylate + NADP+ + 2 H2O <=> L-Glutamate + NADPH + H+ (R00708, EC 1.2.1.88). Catalysed by 1-pyrroline-5-carboxylate dehydrogenase: rocA.
  Pyruvate => L-Alanine. L-Alanine + NAD+ + H2O <=> Pyruvate + Ammonia + NADH + H+ (R00396, EC 1.4.1.1). Catalysed by alanine dehydrogenase: ald (BACI_c06020), BACI_c46200.
  2-Oxosuccinamate => Oxaloacetate. 2-Oxosuccinamate + H2O <=> Oxaloacetate + Ammonia (R00348, EC 3.5.1.3). Catalysed by omega-amidase: BACI_c40020.
  L-Aspartate <=> Oxaloacetate. L-Aspartate + 2-Oxoglutarate <=> Oxaloacetate + L-Glutamate (R00355, EC 2.6.1.1). Catalysed by aspartate aminotransferase: aspB1 (BACI_c15880).
  L-Aspartate => Oxaloacetate. L-Aspartate + H2O + Oxygen <=> Oxaloacetate + Ammonia + Hydrogen peroxide (R00357, EC 1.4.3.16, 1.4.3.2). Catalysed by L-aspartate oxidase: nadB (BACI_c44170); L-amino-acid oxidase: BACI_c19070, BACI_c19910.
  L-Aspartate => L-Asparagine. ATP + L-Aspartate + Ammonia <=> AMP + Diphosphate + L-Asparagine (R00483, EC 6.3.1.1). Catalysed by aspartate--ammonia ligase: asnA (BACI_c18010).
  L-Asparagine => L-Aspartate. L-Asparagine + H2O <=> L-Aspartate + Ammonia (R00485, EC 3.5.1.1). Catalysed by L-asparaginase: ansA (BACI_c15400), aspG (BACI_c30790).
  L-Aspartate => Fumarate. L-Aspartate <=> Fumarate + Ammonia (R00490, EC 4.3.1.1). Catalysed by aspartate ammonia-lyase: aspA (BACI_c06180), ansB1 (BACI_c17940), ansB2 (BACI_c30780).
  L-Aspartate <=> D-Aspartate (R00491, EC 5.1.1.13). Catalysed by aspartate racemase: asp (BACI_c26130).
  L-Aspartate <=> L-Asparagine. ATP + L-Aspartate + L-Glutamine + H2O <=> AMP + Diphosphate + L-Asparagine + L-Glutamate (R00578, EC 6.3.5.4). Catalysed by asparagine synthase (glutamine-hydrolysing): asnO1 (BACI_c11910), asnO2 (BACI_c17520), asnB (BACI_c22060).
  L-Aspartate => N6-(1,2-Dicarboxyethyl)-AMP. GTP + IMP + L-Aspartate <=> GDP + Orthophosphate + N6-(1,2-Dicarboxyethyl)-AMP (R01135, EC 6.3.4.4). Catalysed by adenylosuccinate synthase: purA (BACI_c54730).
  N6-(1,2-Dicarboxyethyl)-AMP => Fumarate. N6-(1,2-Dicarboxyethyl)-AMP <=> Fumarate + AMP (R01083, EC 4.3.2.2). Catalysed by adenylosuccinate lyase: purB (BACI_c03340).
  L-Aspartate => N-Carbamoyl-L-aspartate. Carbamoyl phosphate + L-Aspartate <=> Orthophosphate + N-Carbamoyl-L-aspartate (R01397, EC 2.1.3.2). Catalysed by aspartate carbamoyltransferase catalytic subunit: pyrB (BACI_c38420).
  L-Aspartate => N-(L-Arginino)succinate. ATP + L-Citrulline + L-Aspartate <=> AMP + Diphosphate + N-(L-Arginino)succinate (R01954, EC 6.3.4.5). Catalysed by argininosuccinate synthase: argG (BACI_c46260).
  N-(L-Arginino)succinate => Fumarate. N-(L-Arginino)succinate <=> Fumarate + L-Arginine (R01086, EC 4.3.2.1). Catalysed by argininosuccinate lyase: argH1 (BACI_c34930), argH2 (BACI_c46250).

[Compounds on the reference map, across all species]
Ammonia; Pyruvate; L-Glutamate; 2-Oxoglutarate; Oxaloacetate; L-Alanine; Succinate; L-Aspartate; L-Glutamine; Fumarate; L-Asparagine; Citrate; Carbamoyl phosphate; Succinate semialdehyde; 4-Aminobutanoate; D-Glucosamine 6-phosphate; D-Aspartate; N-Carbamoyl-L-aspartate; 2-Oxoglutaramate; N-Acetyl-L-aspartate; 2-Oxosuccinamate; 5-Phosphoribosylamine; N-(L-Arginino)succinate; N6-(1,2-Dicarboxyethyl)-AMP; (S)-1-Pyrroline-5-carboxylate; N-Acetylaspartylglutamate; beta-Citryl-L-glutamate; N-Acetylaspartylglutamylglutamate

[Related pathways]
  Glycolysis / Gluconeogenesis; Citrate cycle (TCA cycle); Arginine biosynthesis; Purine metabolism; Pyrimidine metabolism; Glycine, serine and threonine metabolism; Monobactam biosynthesis; Lysine biosynthesis; Arginine and proline metabolism; Histidine metabolism; beta-Alanine metabolism; Cyanoamino acid metabolism; D-Amino acid metabolism; Glutathione metabolism; Amino sugar and nucleotide sugar metabolism; Pyruvate metabolism; Glyoxylate and dicarboxylate metabolism; Butanoate metabolism; C5-Branched dibasic acid metabolism; Nicotinate and nicotinamide metabolism; Pantothenate and CoA biosynthesis; Porphyrin metabolism; Nitrogen metabolism
